EPHA7
Organism: Callithrix jacchus

Ligands in cell-cell communication lists:
1. EFNA1: listed by ConnectomeDB2025; inferred from the human pair; PMID 22568954
2. EFNA2: listed by ConnectomeDB2025; inferred from the human pair; PMID 10366629, 22568954
3. EFNA3: listed by ConnectomeDB2025; inferred from the human pair; PMID 10366629, 22568954
4. EFNA4: listed by ConnectomeDB2025; inferred from the human pair; PMID 22568954, 8755474
5. EFNA5: listed by ConnectomeDB2025; inferred from the human pair; PMID 10366629, 22568954